A KEGG organism pathway
Organism: Qipengyuania xiapuensis (Prokaryotes > Bacteria > Alphaproteobacteria > Qipengyuania)
Genes are placed on KEGG's reference pathway by orthology. The organism may not use every step.
Only part of this genome's gene assignments is listed here.

Reaction sequence 1 (genes listed for only part of it):
(1) Pyruvate => (S)-2-Acetolactate. (S)-2-Acetolactate + CO2 <=> 2 Pyruvate (R00226, EC 2.2.1.6). Catalysed by acetolactate synthase I/II/III large subunit: ilvB (K3162_00085); acetolactate synthase I/III small subunit: ilvN (K3162_00075).
(2) (S)-2-Acetolactate <=> 3-Hydroxy-3-methyl-2-oxobutanoic acid (R05071, EC 1.1.1.86). Catalysed by ketol-acid reductoisomerase: ilvC (K3162_00070).
(3) 3-Hydroxy-3-methyl-2-oxobutanoic acid <=> (R)-2,3-Dihydroxy-3-methylbutanoate. (R)-2,3-Dihydroxy-3-methylbutanoate + NADP+ <=> 3-Hydroxy-3-methyl-2-oxobutanoic acid + NADPH + H+ (R04440, EC 1.1.1.86). Catalysed by ketol-acid reductoisomerase: ilvC.
  Alternative to steps 2-3: (S)-2-Acetolactate => (R)-2,3-Dihydroxy-3-methylbutanoate. (R)-2,3-Dihydroxy-3-methylbutanoate + NADP+ <=> (S)-2-Acetolactate + NADPH + H+ (R04439, EC 1.1.1.86). Catalysed by ketol-acid reductoisomerase: ilvC.
(4) (R)-2,3-Dihydroxy-3-methylbutanoate => 3-Methyl-2-oxobutanoic acid. (R)-2,3-Dihydroxy-3-methylbutanoate <=> 3-Methyl-2-oxobutanoic acid + H2O (R04441, EC 4.2.1.9). Catalysed by dihydroxy-acid dehydratase: ilvD (K3162_00880).
(5) 3-Methyl-2-oxobutanoic acid => L-Valine. Reaction R01214.
(6) New starting compound: 2-Oxobutanoate => (S)-2-Aceto-2-hydroxybutanoate. Pyruvate + 2-Oxobutanoate <=> (S)-2-Aceto-2-hydroxybutanoate + CO2 (R08648, EC 2.2.1.6). Catalysed by acetolactate synthase I/II/III large subunit: ilvB; acetolactate synthase I/III small subunit: ilvN.
(7) (S)-2-Aceto-2-hydroxybutanoate <=> (R)-3-Hydroxy-3-methyl-2-oxopentanoate (R05069, EC 1.1.1.86). Catalysed by ketol-acid reductoisomerase: ilvC.
(8) (R)-3-Hydroxy-3-methyl-2-oxopentanoate <=> (R)-2,3-Dihydroxy-3-methylpentanoate. (R)-2,3-Dihydroxy-3-methylpentanoate + NADP+ <=> (R)-3-Hydroxy-3-methyl-2-oxopentanoate + NADPH + H+ (R05068, EC 1.1.1.86). Catalysed by ketol-acid reductoisomerase: ilvC.
(9) (R)-2,3-Dihydroxy-3-methylpentanoate => (S)-3-Methyl-2-oxopentanoic acid. (R)-2,3-Dihydroxy-3-methylpentanoate <=> (S)-3-Methyl-2-oxopentanoic acid + H2O (R05070, EC 4.2.1.9). Catalysed by dihydroxy-acid dehydratase: ilvD.
(10) (S)-3-Methyl-2-oxopentanoic acid => L-Isoleucine. Reaction R02199.

Reaction sequence 2:
(1) 3-Methyl-2-oxobutanoic acid + Acetyl-CoA => alpha-Isopropylmalate. alpha-Isopropylmalate + CoA <=> Acetyl-CoA + 3-Methyl-2-oxobutanoic acid + H2O (R01213, EC 2.3.3.13). Catalysed by 2-isopropylmalate synthase: leuA (K3162_00050).
(2) alpha-Isopropylmalate <=> (2R,3S)-3-Isopropylmalate. alpha-Isopropylmalate <=> 2-Isopropylmaleate + H2O (R03968, EC 4.2.1.33). Catalysed by 3-isopropylmalate/(R)-2-methylmalate dehydratase large subunit: leuC (K3162_05365); 3-isopropylmalate/(R)-2-methylmalate dehydratase small subunit: leuD (K3162_05375). Then: (2R,3S)-3-Isopropylmalate <=> 2-Isopropylmaleate + H2O (R04001, EC 4.2.1.33). Catalysed by 3-isopropylmalate/(R)-2-methylmalate dehydratase large subunit: leuC; 3-isopropylmalate/(R)-2-methylmalate dehydratase small subunit: leuD.
(3) (2R,3S)-3-Isopropylmalate => 4-Methyl-2-oxopentanoate. (2R,3S)-3-Isopropylmalate + NAD+ <=> (2S)-2-Isopropyl-3-oxosuccinate + NADH + H+ (R04426, EC 1.1.1.85). Catalysed by 3-isopropylmalate dehydrogenase: leuB (K3162_12805). Then: 4-Methyl-2-oxopentanoate + CO2 <=> (2S)-2-Isopropyl-3-oxosuccinate (R01652). Non-enzymatic.

Reaction sequence 3 (genes listed for only part of it):
(1) Pyruvate => (R)-2-Methylmalate. Reaction R07399.
(2) (R)-2-Methylmalate => 2-Methylmaleate. (R)-2-Methylmalate <=> 2-Methylmaleate + H2O (R03896, EC 4.2.1.35). Catalysed by 3-isopropylmalate/(R)-2-methylmalate dehydratase large subunit: leuC; 3-isopropylmalate/(R)-2-methylmalate dehydratase small subunit: leuD.
(3) 2-Methylmaleate => D-erythro-3-Methylmalate. 2-Methylmaleate + H2O <=> D-erythro-3-Methylmalate (R03898, EC 4.2.1.35). Catalysed by 3-isopropylmalate/(R)-2-methylmalate dehydratase large subunit: leuC; 3-isopropylmalate/(R)-2-methylmalate dehydratase small subunit: leuD.
(4) D-erythro-3-Methylmalate => 2-Oxobutanoate. 2-Oxobutanoate + CO2 + NADH + H+ <=> D-erythro-3-Methylmalate + NAD+ (R00994, EC 1.1.1.85). Catalysed by 3-isopropylmalate dehydrogenase: leuB.

Further reactions:
  3-Methyl-2-oxobutanoic acid => L-Valine. L-Valine + H2O + NAD+ <=> 3-Methyl-2-oxobutanoic acid + Ammonia + NADH + H+ (R01434, EC 1.4.1.9). Catalysed by leucine dehydrogenase: K3162_03570.
  (S)-3-Methyl-2-oxopentanoic acid => L-Isoleucine. L-Isoleucine + NAD+ + H2O <=> (S)-3-Methyl-2-oxopentanoic acid + Ammonia + NADH + H+ (R02196, EC 1.4.1.9). Catalysed by leucine dehydrogenase: K3162_03570.
  L-Leucine <=> 4-Methyl-2-oxopentanoate. L-Leucine + H2O + NAD+ <=> 4-Methyl-2-oxopentanoate + Ammonia + NADH + H+ (R01088, EC 1.4.1.9). Catalysed by leucine dehydrogenase: K3162_03570.

Name of this pathway: Valine, leucine and isoleucine biosynthesis - Qipengyuania xiapuensis
KEGG pathway qxi00290
Class: Metabolism > Amino acid metabolism

Modules complete in this genome:
  Valine/isoleucine biosynthesis, pyruvate => valine / 2-oxobutanoate => isoleucine (M00019)
  Isoleucine biosynthesis, threonine => 2-oxobutanoate => isoleucine (M00570)
  Leucine biosynthesis, 2-oxoisovalerate => 2-oxoisocaproate (M00432)
